Mycobactin biosynthesis in Actinoplanes lutulentus

Class: Siderophore biosynthesis. Proteins placed by automatic annotation (unreviewed entries).

Other members. Genes: B0I29_112280 (A0A327Z7T3), B0I29_112278 (A0A327Z8A4)
